MapMan bin: RNA processing > RNA modification > tRNA methylation > TRM11-TRM112 tRNA guanosine-methyltransferase complex > component TRM11
Species: Aegilops tauschii
Database: MapMan bin assignment (PLAZA 5.0)
Identifier: 16.5.7.5.1
Parent bin: RNA processing > RNA modification > tRNA methylation > TRM11-TRM112 tRNA guanosine-methyltransferase complex

Genes assigned to this bin (2):
- AET2Gv21067600
- AET3Gv20272700
